Purine biosynthesis in Amphibacillus xylanus NBRC 15112

Genome GCF_000307165.1 (Bacilli); 16 of 20 orthologous groups present.

- PurF, Glutamine phosphoribosylpyrophosphate amidotransferase (COG0034; EC 2.4.2.14): AXY_RS02340 (WP_015009171.1, 473 aa)
- PurD, Phosphoribosylamine-glycine ligase (COG0151; EC 6.3.4.13): AXY_RS02360 (WP_015009175.1, 416 aa)
- PurN, Folate-dependent phosphoribosylglycinamide formyltransferase (COG0299; EC 2.1.2.2): AXY_RS02350 (WP_015009173.1, 196 aa)
- PurL1, Phosphoribosylformylglycinamidine (FGAM) synthase, synthetase domain (COG0046; EC 6.3.5.3): AXY_RS02335 (WP_015009170.1, 742 aa)
- PurL2, Phosphoribosylformylglycinamidine (FGAM) synthase, glutamine amidotransferase domain (COG0047; EC 6.3.5.3): AXY_RS02330 (WP_015009169.1, 225 aa)
- PurS, Phosphoribosylformylglycinamidine (FGAM) synthase, PurS subunit (COG1828; EC 6.3.5.3): AXY_RS02325 (WP_015009168.1, 83 aa)
- PurM, Phosphoribosylaminoimidazole (AIR) synthetase (COG0150; EC 6.3.3.1): AXY_RS02345 (WP_015009172.1, 342 aa)
- PurK, Phosphoribosylaminoimidazole carboxylase (NCAIR synthetase) (COG0026; EC 6.3.4.18): AXY_RS02310 (WP_015009165.1, 373 aa)
- PurE, Phosphoribosylcarboxyaminoimidazole (NCAIR) mutase (COG0041; EC 5.4.99.18): AXY_RS02305 (WP_015009164.1, 163 aa)
- PurC, Phosphoribosylaminoimidazole-succinocarboxamide (SAICAR) synthase (COG0152; EC 6.3.2.6): AXY_RS02320 (WP_015009167.1, 236 aa)
- PurB, Adenylosuccinate lyase (COG0015; EC 4.3.2.2): AXY_RS02315 (WP_015009166.1, 431 aa)
- PurH, Phosphoribosylaminoimidazolecarboxamide formyltransferase (AICAR transformylase) (COG0138; EC 2.1.2.3): AXY_RS02355 (WP_015009174.1, 509 aa)
- PurA, Adenylosuccinate synthase (COG0104; EC 6.3.4.4): AXY_RS11980 (WP_015011094.1, 430 aa)
- GuaB, IMP dehydrogenase/GMP reductase (COG0516; EC 1.1.1.205): AXY_RS00045 (WP_015008748.1, 490 aa), AXY_RS08700 (WP_015010434.1, 326 aa)
- GuaA1, GMP synthase, glutamine amidotransferase domain (COG0518; EC 6.3.5.2): AXY_RS02140 (WP_015009131.1, 511 aa)
- GuaA2, GMP synthase, PP-ATPase domain/subunit (COG0519; EC 6.3.5.2): AXY_RS02140 (WP_015009131.1, 511 aa)
Not found in this genome: PurT (COG0027), PurU (COG0788), PurP (COG1759), PurO (COG3363)
